Transport, extracellular in Roseibacterium elongatum DSM 19469 DFL 43
Subsystem of EMBL GEMs Roseibacterium elongatum DSM 19469 DFL 43, a genome-scale metabolic model of Roseibacterium elongatum DSM 19469 DFL 43. It holds 15 reactions and 11 genes.
The model file names no subsystems; reactions are grouped by the subsystem or pathway that their identifiers have in BiGG, VMH, KEGG or MetaCyc, so a group may be only a fragment of its pathway.

1. Acetaldehyde reversible transport
   Acetaldehyde [extracellular space] <=> Acetaldehyde [cytosol]
   Genes: none (spontaneous)

2. Benzoate transport (diffusion)
   Benzoate [extracellular space] <=> Benzoate [cytosol]
   Genes: none (spontaneous)

3. Citrate transport via succinate antiport
   Succinate [cytosol] + Citrate [extracellular space] => Citrate [cytosol] + Succinate [extracellular space]

4. CO2 transporter via diffusion
   CO2 [extracellular space] <=> CO2 [cytosol]
   Genes: none (spontaneous)

5. D lactate transport via proton symport
   H+ [extracellular space] + D-Lactate [extracellular space] <=> H+ [cytosol] + D-Lactate [cytosol]

6. D glucosamine 6 phosphate reversible uniport
   D-Glucosamine 6-phosphate [extracellular space] <=> D-Glucosamine 6-phosphate [cytosol]

7. H2O transport via diffusion
   H2O [extracellular space] <=> H2O [cytosol]
   Genes: none (spontaneous)

8. H2St
   Hydrogen sulfide [extracellular space] <=> Hydrogen sulfide [cytosol]
   Genes: none (spontaneous)

9. Potassium reversible transport  via proton symport
   H+ [extracellular space] + Potassium [extracellular space] => H+ [cytosol] + Potassium [cytosol]
   Genes: WP_025312253.1 or WP_025313225.1

10. Mannose-6-phosphate transport via phosphate antiport
   2 Phosphate [cytosol] + D-Mannose 6-phosphate [extracellular space] => D-Mannose 6-phosphate [cytosol] + 2 Phosphate [extracellular space]

11. Sodium proton antiporter  HNA is 11
   Sodium [cytosol] + H+ [extracellular space] => H+ [cytosol] + Sodium [extracellular space]
   Genes: WP_025310898.1 or WP_025310900.1 or WP_025310901.1 or WP_025311927.1 or WP_025311928.1 or WP_038650093.1 or WP_051508344.1

12. Ammonia reversible transport
   Ammonium [extracellular space] <=> Ammonium [cytosol]
   Genes: WP_025311632.1 (can also be spontaneous)

13. Nmntp
   H+ [extracellular space] + NMN [extracellular space] => H+ [cytosol] + NMN [cytosol]

14. O2 transport  diffusion
   O2 [extracellular space] <=> O2 [cytosol]
   Genes: none (spontaneous)

15. SO4t4 2
   2 Sodium [extracellular space] + Sulfate [extracellular space] => 2 Sodium [cytosol] + Sulfate [cytosol]
   Genes: WP_025310688.1

Genes: WP_025312253.1, WP_025313225.1, WP_025310898.1, WP_025310900.1, WP_025310901.1, WP_025311927.1, WP_025311928.1, WP_038650093.1, WP_051508344.1, WP_025311632.1, WP_025310688.1